Molybdopterin biosynthesis in Gluconacetobacter asukensis

Class: Cofactor biosynthesis. Proteins placed by automatic annotation (unreviewed entries).

Member: molybdopterin synthase (EC 2.8.1.12). Genes: HLH35_10540 (A0A7W4J0M6)
  2 [molybdopterin-synthase sulfur-carrier protein]-C-terminal-Gly-aminoethanethioate + cyclic pyranopterin phosphate + H2O = molybdopterin + 2 [molybdopterin-synthase sulfur-carrier protein]-C-terminal Gly-Gly + 2 H(+) [RHEA:26333]
Member: molybdopterin molybdotransferase (EC 2.10.1.1). Genes: HLH35_07440 (A0A7W4IZM1)
  adenylyl-molybdopterin + molybdate = Mo-molybdopterin + AMP + H(+) [RHEA:35047]
Member: GTP 3',8-cyclase (EC 4.1.99.22). Genes: moaA (HLH35_07550, A0A7W4J027), moaA (HLH35_10140, A0A7W4P0A6)
  GTP + AH2 + S-adenosyl-L-methionine = (8S)-3',8-cyclo-7,8-dihydroguanosine 5'-triphosphate + 5'-deoxyadenosine + L-methionine + A + H(+) [RHEA:49576]
Member: cyclic pyranopterin monophosphate synthase (EC 4.6.1.17). Genes: moaC (HLH35_07370, A0A7W4NZE9)
  (8S)-3',8-cyclo-7,8-dihydroguanosine 5'-triphosphate = cyclic pyranopterin phosphate + diphosphate [RHEA:49580]
Other members. Genes: moaB (HLH35_05465, A0A7W4IYU0)
